Coenzyme A biosynthesis in [Mannheimia] succiniciproducens MBEL55E

Class: Cofactor biosynthesis. Proteins placed by automatic annotation (unreviewed entries).

Sub-pathway: CoA from (R)-pantothenate
Step 3 of 5: phosphopantothenoylcysteine decarboxylase (EC 4.1.1.36); phosphopantothenate--cysteine ligase (CTP) (EC 6.3.2.5). Genes: dfp (MS1938, Q65R65)
  N-[(R)-4-phosphopantothenoyl]-L-cysteine + H(+) = (R)-4'-phosphopantetheine + CO2 [RHEA:16793]
  (R)-4'-phosphopantothenate + L-cysteine + CTP = N-[(R)-4-phosphopantothenoyl]-L-cysteine + CMP + diphosphate + H(+) [RHEA:19397]
